Metabolic network rhea_GLOVI of Gloeobacter violaceus (strain ATCC 29082 / PCC 7421): one group of reactions.

- UDP-N-acetylmuramate dehydrogenase: UDP-N-acetyl-alpha-D-muramate + NADP(+) <=> NADPH + H(+) + UDP-N-acetyl-3-O-(1-carboxyvinyl)-alpha-D-glucosamine [generic compartment 1]. Genes: glr2317
- 15,16-dihydrobiliverdin:ferredoxin oxidoreductase: reduced 2[4Fe-4S]-[ferredoxin] + biliverdin IXalpha <=> oxidized 2[4Fe-4S]-[ferredoxin] + 15,16-dihydrobiliverdin [generic compartment 1]. Genes: glr1260
- phycocyanobilin:ferredoxin oxidoreductase: 4 oxidized [2Fe-2S]-[ferredoxin] + (2R,3Z)-phycocyanobilin <=> 4 reduced [2Fe-2S]-[ferredoxin] + biliverdin IXalpha [generic compartment 1]. Genes: glr2589
- phycoerythrobilin:ferredoxin oxidoreductase: reduced 2[4Fe-4S]-[ferredoxin] + 15,16-dihydrobiliverdin <=> oxidized 2[4Fe-4S]-[ferredoxin] + (3Z)-phycoerythrobilin [generic compartment 1]. Genes: glr1261
- ferredoxin:protochlorophyllide reductase (ATP-dependent): reduced 2[4Fe-4S]-[ferredoxin] + 2 ATP + protochlorophyllide a + 2 H2O <=> oxidized 2[4Fe-4S]-[ferredoxin] + chlorophyllide a + 2 ADP + 2 phosphate [generic compartment 1]. Genes: chlB or chlL or chlN
- dihydroorotate dehydrogenase (quinone): (S)-dihydroorotate + a quinone <=> orotate + a quinol [generic compartment 1]. Genes: gll3080
- coproporphyrinogen oxidase: 2 CO2 + protoporphyrinogen IX + 2 H2O <=> 2 H(+) + O2 + coproporphyrinogen III [generic compartment 1]. Genes: gll3876

Group: Oxidoreductases: acting on the CH-CH group of donors (EC 1.3)
